Pathway: Chloroalkane and chloroalkene degradation - Streptomyces secundicynarae
KEGG pathway ssec00625
Organism: Streptomyces secundicynarae (Prokaryotes > Bacteria > Actinomycetota > Streptomyces)
Projected from a reference pathway through KEGG orthologs, so not all of it need apply to this organism.
Only part of this genome's gene assignments is listed here.
Class: Metabolism > Xenobiotics biodegradation and metabolism

[Reactions]
Chloroacetaldehyde => Chloroacetic acid. Chloroacetaldehyde + NAD+ + H2O <=> Chloroacetic acid + NADH + H+ (R05286, EC 1.2.1.3). Catalysed by aldehyde dehydrogenase (NAD+): ABZO29_20340, ABZO29_35415.
Chloroacetic acid => Glycolate. Chloroacetic acid + H2O <=> Glycolate + Hydrochloric acid (R05287, EC 3.8.1.2). Catalysed by 2-haloacid dehalogenase: ABZO29_03275.
trans-3-Chloro-2-propene-1-ol => trans-3-Chloroallyl aldehyde. trans-3-Chloro-2-propene-1-ol + NAD+ <=> trans-3-Chloroallyl aldehyde + NADH + H+ (R05233, EC 1.1.1.1). Catalysed by acetaldehyde dehydrogenase / alcohol dehydrogenase: adhE (ABZO29_11110).
trans-3-Chloroallyl aldehyde => trans-3-Chloroacrylic acid. trans-3-Chloroallyl aldehyde + H2O <=> trans-3-Chloroacrylic acid + 2 H+ (R05237, EC 1.2.1.3). Catalysed by aldehyde dehydrogenase (NAD+): ABZO29_20340, ABZO29_35415.
cis-3-Chloro-2-propene-1-ol => cis-3-Chloroallyl aldehyde. cis-3-Chloro-2-propene-1-ol + NAD+ <=> cis-3-Chloroallyl aldehyde + NADH + H+ (R05234, EC 1.1.1.1). Catalysed by acetaldehyde dehydrogenase / alcohol dehydrogenase: adhE.
cis-3-Chloroallyl aldehyde => cis-3-Chloroacrylic acid. cis-3-Chloroallyl aldehyde + H2O <=> cis-3-Chloroacrylic acid + 2 H+ (R05238, EC 1.2.1.3). Catalysed by aldehyde dehydrogenase (NAD+): ABZO29_20340, ABZO29_35415.
